# Glycine, serine and threonine metabolism - Thermosulfuriphilus ammonigenes
KEGG pathway tav00260
Organism: Thermosulfuriphilus ammonigenes (Prokaryotes > Bacteria > Thermodesulfobacteriota > Thermosulfuriphilus)
Genes are placed on KEGG's reference pathway by orthology. The organism may not use every step.
Class: Metabolism > Amino acid metabolism

Serine is derived from 3-phospho-D-glycerate, an intermediate of glycolysis, and glycine is derived from serine. Threonine is an essential amino acid, which animals cannot synthesize. In bacteria and plants, threonine is derived from aspartate.

Threonine biosynthesis, aspartate => homoserine => threonine (module M00018, partly present):
1) L-Aspartate => 4-Phospho-L-aspartate. ATP + L-Aspartate <=> ADP + 4-Phospho-L-aspartate (R00480, EC 2.7.2.4). Catalysed by aspartate kinase: G4V39_05985.
2) 4-Phospho-L-aspartate => L-Aspartate 4-semialdehyde. L-Aspartate 4-semialdehyde + Orthophosphate + NADP+ <=> 4-Phospho-L-aspartate + NADPH + H+ (R02291, EC 1.2.1.11). Catalysed by aspartate-semialdehyde dehydrogenase: G4V39_06135.
3) L-Aspartate 4-semialdehyde <=> L-Homoserine. L-Homoserine + NAD+ <=> L-Aspartate 4-semialdehyde + NADH + H+ (R01773, EC 1.1.1.3). Catalysed by homoserine dehydrogenase: G4V39_06830. Alternatively: L-Homoserine + NADP+ <=> L-Aspartate 4-semialdehyde + NADPH + H+ (R01775, EC 1.1.1.3). Catalysed by homoserine dehydrogenase: G4V39_06830.
4) L-Homoserine => O-Phospho-L-homoserine. Reaction R01771. No gene is listed for this step.
5) O-Phospho-L-homoserine => L-Threonine. O-Phospho-L-homoserine + H2O <=> L-Threonine + Orthophosphate (R01466, EC 4.2.3.1). Catalysed by threonine synthase: G4V39_05210.

Further reactions:
Glycine <=> L-Serine. 5,10-Methylenetetrahydrofolate + Glycine + H2O <=> Tetrahydrofolate + L-Serine (R00945, EC 2.1.2.1). Catalysed by glycine hydroxymethyltransferase: G4V39_07915.
3-Phospho-D-glycerate <=> 3-Phosphonooxypyruvate. 3-Phospho-D-glycerate + NAD+ <=> 3-Phosphonooxypyruvate + NADH + H+ (R01513, EC 1.1.1.95). Catalysed by D-3-phosphoglycerate dehydrogenase / 2-oxoglutarate reductase: G4V39_05910.
L-Serine => Phosphatidylserine. CDP-diacylglycerol + L-Serine <=> CMP + Phosphatidylserine (R01800, EC 2.7.8.8). Catalysed by CDP-diacylglycerol---serine O-phosphatidyltransferase: pssA (G4V39_01265).
L-Serine => L-Tryptophan. L-Serine + Indoleglycerol phosphate <=> L-Tryptophan + D-Glyceraldehyde 3-phosphate + H2O (R02722, EC 4.2.1.20). Catalysed by tryptophan synthase alpha chain: G4V39_04325; tryptophan synthase beta chain: trpB (G4V39_04320); tryptophan synthase beta chain: G4V39_06390.
2-Phospho-D-glycerate <=> 3-Phospho-D-glycerate (R01518, EC 5.4.2.11, 5.4.2.12). Catalysed by 2,3-bisphosphoglycerate-dependent phosphoglycerate mutase: G4V39_05085; 2,3-bisphosphoglycerate-independent phosphoglycerate mutase: G4V39_05745; 2,3-bisphosphoglycerate-independent phosphoglycerate mutase: G4V39_06825, apgM (G4V39_07095).

Other genes on the map:
gcvH (G4V39_06590): glycine cleavage system protein GcvH [K02437]
